Organism: Davidia involucrata
Source: MapMan bin assignment (PLAZA 5.0)

Genes assigned to this bin (1):
- Dinv11586

MapMan bin: Phytohormone action > abscisic acid > perception and signalling > perception modulator (SOAR)
Identifier: 11.1.2.7
Parent bin: Phytohormone action > abscisic acid > perception and signalling
